Cell cycle organisation > cell cycle control > cyclin-dependent regulation > cyclin activities > cyclin (CYCB)
Tarenaya hassleriana, MapMan bin assignment (PLAZA 5.0)

Identifier: 13.1.1.1.2
Parent bin: Cell cycle organisation > cell cycle control > cyclin-dependent regulation > cyclin activities

Genes assigned to this bin (7):
THA.LOC104800470 THA.LOC104804291 THA.LOC104809968 THA.LOC104811466 THA.LOC104816598 THA.LOC104816953 THA.LOC104819723
